Nutrient uptake > nitrogen assimilation > nitrate uptake system > transcriptional repressor (NIGT)
Davidia involucrata, MapMan bin assignment (PLAZA 5.0)

Identifier: 25.1.2.3
Parent bin: Nutrient uptake > nitrogen assimilation > nitrate uptake system

Genes assigned to this bin (2):
- Dinv16502
- Dinv21124
